Plant polysaccharide degradation in Paenibacillus graminis RSA19
Subsystem of AGORA2 Paenibacillus graminis RSA19, a genome-scale metabolic model of Paenibacillus graminis RSA19, version 2.01. It holds 6 reactions and 18 genes.
Reactions are grouped by the subsystem they have in other AGORA2 strains.

1. arabinotriose arabinosidase, EC 3.2.1.55
   Arabinotriose + 2 H2O → 3 L-arabinose  (extracellular)
   Genes: Paenibacillus_graminis_RSA19.RAST.CDS.5426 or Paenibacillus_graminis_RSA19.RAST.CDS.2921 or Paenibacillus_graminis_RSA19.RAST.CDS.4457

2. a-galactosidase (stachyose), EC 3.2.1.22
   H2O + Stachyose ⇌ D-Galactose + Raffinose  (cytoplasm)
   Genes: Paenibacillus_graminis_RSA19.RAST.CDS.6445 or Paenibacillus_graminis_RSA19.RAST.CDS.4036 or Paenibacillus_graminis_RSA19.RAST.CDS.1233 or Paenibacillus_graminis_RSA19.RAST.CDS.7098 or Paenibacillus_graminis_RSA19.RAST.CDS.4017 or Paenibacillus_graminis_RSA19.RAST.CDS.1012 or Paenibacillus_graminis_RSA19.RAST.CDS.3456 or Paenibacillus_graminis_RSA19.RAST.CDS.6643 or Paenibacillus_graminis_RSA19.RAST.CDS.2664 or Paenibacillus_graminis_RSA19.RAST.CDS.2209

3. Raffinose galactohydrolase, EC 3.2.1.22
   H2O + Raffinose → D-Galactose + Sucrose  (cytoplasm)
   Genes: Paenibacillus_graminis_RSA19.RAST.CDS.4036 or Paenibacillus_graminis_RSA19.RAST.CDS.7098 or Paenibacillus_graminis_RSA19.RAST.CDS.1233 or Paenibacillus_graminis_RSA19.RAST.CDS.6445 or Paenibacillus_graminis_RSA19.RAST.CDS.2664 or Paenibacillus_graminis_RSA19.RAST.CDS.6643 or Paenibacillus_graminis_RSA19.RAST.CDS.3456 or Paenibacillus_graminis_RSA19.RAST.CDS.2209 or Paenibacillus_graminis_RSA19.RAST.CDS.4017 or Paenibacillus_graminis_RSA19.RAST.CDS.1012

4. sucrose hydrolyzing enzyme, EC 3.2.1.26
   H2O + Sucrose → D-Fructose + D-glucose  (cytoplasm)
   Genes: Paenibacillus_graminis_RSA19.RAST.CDS.3009 or Paenibacillus_graminis_RSA19.RAST.CDS.3893 or Paenibacillus_graminis_RSA19.RAST.CDS.1246

5. raffinose hydrolyzing enzyme, EC 3.2.1.26
   H2O + Raffinose → D-Fructose + Melibiose  (cytoplasm)
   Genes: Paenibacillus_graminis_RSA19.RAST.CDS.89 or Paenibacillus_graminis_RSA19.RAST.CDS.7351

6. a-galactosidase (melibiose), EC 3.2.1.22
   H2O + Melibiose → D-Galactose + D-glucose  (cytoplasm)
   Genes: Paenibacillus_graminis_RSA19.RAST.CDS.1233 or Paenibacillus_graminis_RSA19.RAST.CDS.7098 or Paenibacillus_graminis_RSA19.RAST.CDS.4036 or Paenibacillus_graminis_RSA19.RAST.CDS.6445 or Paenibacillus_graminis_RSA19.RAST.CDS.2209 or Paenibacillus_graminis_RSA19.RAST.CDS.6643 or Paenibacillus_graminis_RSA19.RAST.CDS.2664 or Paenibacillus_graminis_RSA19.RAST.CDS.3456 or Paenibacillus_graminis_RSA19.RAST.CDS.4017 or Paenibacillus_graminis_RSA19.RAST.CDS.1012